Organism: Rattus norvegicus (translated from human by orthology)

Regulation collected from pathway and interaction resources:
- Binding partners, no direction known: Trim59 [HuRI, IntAct; PMID 25416956, 29892012, 31515488, 32296183]

Target: Zdhhc22
Identifier: Q2TGI8
Protein name: Palmitoyltransferase ZDHHC22